L-threonine degradation via oxydo-reductase pathway in Neptunomonas marina

Class: Amino-acid degradation. Proteins placed by automatic annotation (unreviewed entries).

Sub-pathway: glycine from L-threonine
Step 1 of 2: L-threonine 3-dehydrogenase (EC 1.1.1.103). Genes: tdh (EOE65_15115, A0A437Q5T5)
  L-threonine + NAD(+) = (2S)-2-amino-3-oxobutanoate + NADH + H(+) [RHEA:13161]
Step 2 of 2: glycine C-acetyltransferase (EC 2.3.1.29). Genes: kbl (EOE65_15110, A0A437Q5U1)
  glycine + acetyl-CoA = (2S)-2-amino-3-oxobutanoate + CoA [RHEA:20736]
